Photosynthesis > photophosphorylation > ATP synthase complex > peripheral CF1 subcomplex
Lactuca sativa, MapMan bin assignment (PLAZA 5.0)

Identifier: 1.1.9.2
Parent bin: Photosynthesis > photophosphorylation > ATP synthase complex
Child terms with annotated genes: Photosynthesis > photophosphorylation > ATP synthase complex > peripheral CF1 subcomplex > subunit alpha (5); Photosynthesis > photophosphorylation > ATP synthase complex > peripheral CF1 subcomplex > subunit beta (3); Photosynthesis > photophosphorylation > ATP synthase complex > peripheral CF1 subcomplex > subunit gamma (2); Photosynthesis > photophosphorylation > ATP synthase complex > peripheral CF1 subcomplex > subunit delta (2); Photosynthesis > photophosphorylation > ATP synthase complex > peripheral CF1 subcomplex > subunit epsilon (2)

Photosynthesis > photophosphorylation > ATP synthase complex > peripheral CF1 subcomplex > subunit alpha (5):
Lsat_1_v5_gn_0_28780, Lsat_1_v5_gn_1_38700, Lsat_1_v5_gn_1_88060, Lsat_1_v5_gn_8_122301, Lsat_1_v5_gn_8_5900

Photosynthesis > photophosphorylation > ATP synthase complex > peripheral CF1 subcomplex > subunit beta (3):
- Lsat_1_v5_gn_2_89820
- Lsat_1_v5_gn_3_99261
- Lsat_1_v5_gn_4_102720

Photosynthesis > photophosphorylation > ATP synthase complex > peripheral CF1 subcomplex > subunit gamma (2):
Lsat_1_v5_gn_1_4360, Lsat_1_v5_gn_7_16100

Photosynthesis > photophosphorylation > ATP synthase complex > peripheral CF1 subcomplex > subunit delta (2):
Lsat_1_v5_gn_6_101941, Lsat_1_v5_gn_1_4801

Photosynthesis > photophosphorylation > ATP synthase complex > peripheral CF1 subcomplex > subunit epsilon (2):
- Lsat_1_v5_gn_4_40420
- Lsat_1_v5_gn_7_68801
